Type II secretion/Type IV pili in Candidatus Atelocyanobacterium thalassa isolate ALOHA

Genome GCF_000025125.1 (Cyanobacteriota); 1 of 27 orthologous groups present.

- PilF, Type IV pilus assembly pilotin PilF, contains TPR repeats (COG3063): UCYN_RS00250 (WP_012953478.1, 285 aa), UCYN_RS05150 (WP_012954456.1, 372 aa)
Not found in this genome: EpsS (COG6003), FimT (COG4970), GspC (COG3031), GspD (COG1450), GspE (COG2804), GspF (COG1459), GspL (COG4972), GspM (COG3166), GspN (COG6001), GspO (COG1989), GspO (COG2165), GspS (COG6002), ComE (COG4796), PulJ (COG4795), PilO (COG3167), FimV (COG3170), PilA (COG4969), PilE (COG4968), PilJ (COG6004), PilT (COG2805), PilV (COG4967), PilW (COG4966), PilX (COG4726), PilY1 (COG3419), PilX2 (COG6006), PilY2 (COG6005)
